L-homocysteine biosynthesis in Acinetobacter calcoaceticus

Class: Amino-acid biosynthesis. Proteins placed by automatic annotation (unreviewed entries).

Sub-pathway: L-homocysteine from S-adenosyl-L-homocysteine
Step 1 of 1: adenosylhomocysteinase (EC 3.13.2.1). Genes: ahcY (EC844_10788, A0A4R1Y6L4)
  S-adenosyl-L-homocysteine + H2O = L-homocysteine + adenosine [RHEA:21708]
